EMBL GEMs Criblamydia sequanensis CRIB 18: Cell Envelope Biosynthesis
Organism: Criblamydia sequanensis CRIB 18
103 reactions and 36 genes.
The model file names no subsystems; reactions are grouped by the subsystem or pathway that their identifiers have in BiGG, VMH, KEGG or MetaCyc, so a group may be only a fragment of its pathway.

reaction | equation | compartment | EC | gene rule | PMID
3OAR40: 3-oxoacyl-[acyl-carrier-protein] reductase (n-C4:0) | Acetoacetyl-ACP + H+ + NADPH <=> (3R)-3-Hydroxyacyl-[acyl-carrier protein] + NADP+ | cytosol | 1.1.1.100 | WP_041016610.1 or WP_041017221.1 or WP_041017314.1 or WP_041017429.1 or WP_041017514.1 | -
3HAD40: 3-hydroxyacyl-[acyl-carrier-protein] dehydratase (n-C4:0) | (3R)-3-Hydroxyacyl-[acyl-carrier protein] => But-2-enoyl-[acyl-carrier protein] + H2O | cytosol | 4.2.1.58 | WP_041016542.1 | -
EAR40x: Enoyl-[acyl-carrier-protein] reductase (NADH) (n-C4:0) | But-2-enoyl-[acyl-carrier protein] + H+ + NADH => Butyryl-ACP (n-C4:0ACP) + NAD+ | cytosol | 2.3.1.- | WP_041018689.1 | -
3OAS60: 3-oxoacyl-[acyl-carrier-protein] synthase (n-C6:0) | Butyryl-ACP (n-C4:0ACP) + H+ + Malonyl-[acyl-carrier protein] => 3-Oxohexanoyl-[acyl-carrier protein] + Acyl carrier protein + CO2 | cytosol | 2.3.1.86 | WP_041017542.1 | -
3OAR60: 3-oxoacyl-[acyl-carrier-protein] reductase (n-C6:0) | 3-Oxohexanoyl-[acyl-carrier protein] + H+ + NADPH <=> (R)-3-Hydroxyhexanoyl-[acyl-carrier protein] + NADP+ | cytosol | 2.3.1.86 | WP_041016610.1 or WP_041017221.1 or WP_041017314.1 or WP_041017429.1 or WP_041017514.1 | -
3HAD60: 3-hydroxyacyl-[acyl-carrier-protein] dehydratase (n-C6:0) | (R)-3-Hydroxyhexanoyl-[acyl-carrier protein] => H2O + Trans-Hex-2-enoyl-[acyl-carrier protein] | cytosol | 4.2.1.59 | WP_041016542.1 | -
EAR60x: Enoyl-[acyl-carrier-protein] reductase (NADH) (n-C6:0) | H+ + NADH + Trans-Hex-2-enoyl-[acyl-carrier protein] => Hexanoyl-ACP (n-C6:0ACP) + NAD+ | cytosol | 2.3.1.- | WP_041018689.1 | -
3OAS80: 3-oxoacyl-[acyl-carrier-protein] synthase (n-C8:0) | H+ + Hexanoyl-ACP (n-C6:0ACP) + Malonyl-[acyl-carrier protein] => 3-Oxooctanoyl-[acyl-carrier protein] + Acyl carrier protein + CO2 | cytosol | 2.3.1.86 | WP_041017542.1 | -
3OAR80: 3-oxoacyl-[acyl-carrier-protein] reductase (n-C8:0) | 3-Oxooctanoyl-[acyl-carrier protein] + H+ + NADPH <=> (R)-3-Hydroxyoctanoyl-[acyl-carrier protein] + NADP+ | cytosol | 2.3.1.86 | WP_041016610.1 or WP_041017221.1 or WP_041017314.1 or WP_041017429.1 or WP_041017514.1 | -
3HAD80: 3-hydroxyacyl-[acyl-carrier-protein] dehydratase (n-C8:0) | (R)-3-Hydroxyoctanoyl-[acyl-carrier protein] => H2O + Trans-Oct-2-enoyl-[acyl-carrier protein] | cytosol | 4.2.1.59 | WP_041016542.1 | -
EAR80x: Enoyl-[acyl-carrier-protein] reductase (NADH) (n-C8:0) | H+ + NADH + Trans-Oct-2-enoyl-[acyl-carrier protein] => NAD+ + Octanoyl-ACP (n-C8:0ACP) | cytosol | 2.3.1.- | WP_041018689.1 | -
3OAS100: 3-oxoacyl-[acyl-carrier-protein] synthase (n-C10:0) | H+ + Malonyl-[acyl-carrier protein] + Octanoyl-ACP (n-C8:0ACP) => 3-Oxodecanoyl-[acyl-carrier protein] + Acyl carrier protein + CO2 | cytosol | 2.3.1.86 | WP_041017542.1 | -
3OAR100: 3-oxoacyl-[acyl-carrier-protein] reductase (n-C10:0) | 3-Oxodecanoyl-[acyl-carrier protein] + H+ + NADPH <=> (R)-3-Hydroxydecanoyl-[acyl-carrier protein] + NADP+ | cytosol | 2.3.1.86 | WP_041016610.1 or WP_041017221.1 or WP_041017314.1 or WP_041017429.1 or WP_041017514.1 | -
3HAD100: 3-hydroxyacyl-[acyl-carrier-protein] dehydratase (n-C10:0) | (R)-3-Hydroxydecanoyl-[acyl-carrier protein] => H2O + Trans-Dec-2-enoyl-[acyl-carrier protein] | cytosol | 4.2.1.59 | WP_041016542.1 | -
EAR100x: Enoyl-[acyl-carrier-protein] reductase (NADH) (n-C10:0) | H+ + NADH + Trans-Dec-2-enoyl-[acyl-carrier protein] => Decanoyl-ACP (n-C10:0ACP) + NAD+ | cytosol | 2.3.1.- | WP_041018689.1 | -
3OAS120: 3-oxoacyl-[acyl-carrier-protein] synthase (n-C12:0) | Decanoyl-ACP (n-C10:0ACP) + H+ + Malonyl-[acyl-carrier protein] => 3-Oxododecanoyl-[acyl-carrier protein] + Acyl carrier protein + CO2 | cytosol | 2.3.1.86 | WP_041017542.1 | -
3OAR120: 3-oxoacyl-[acyl-carrier-protein] reductase (n-C12:0) | 3-Oxododecanoyl-[acyl-carrier protein] + H+ + NADPH <=> (R)-3-Hydroxydodecanoyl-[acyl-carrier protein] + NADP+ | cytosol | 2.3.1.86 | WP_041016610.1 or WP_041017221.1 or WP_041017314.1 or WP_041017429.1 or WP_041017514.1 | -
3HAD120: 3-hydroxyacyl-[acyl-carrier-protein] dehydratase (n-C12:0) | (R)-3-Hydroxydodecanoyl-[acyl-carrier protein] => H2O + Trans-Dodec-2-enoyl-[acyl-carrier protein] | cytosol | 4.2.1.59 | WP_041016542.1 | -
EAR120x: Enoyl-[acyl-carrier-protein] reductase (NADH) (n-C12:0) | H+ + NADH + Trans-Dodec-2-enoyl-[acyl-carrier protein] => Dodecanoyl-ACP (n-C12:0ACP) + NAD+ | cytosol | 2.3.1.- | WP_041018689.1 | -
3OAS140: 3-oxoacyl-[acyl-carrier-protein] synthase (n-C14:0) | Dodecanoyl-ACP (n-C12:0ACP) + H+ + Malonyl-[acyl-carrier protein] => 3-Oxotetradecanoyl-[acyl-carrier protein] + Acyl carrier protein + CO2 | cytosol | 2.3.1.86 | WP_041017542.1 | -
3OAR140: 3-oxoacyl-[acyl-carrier-protein] reductase (n-C14:0) | 3-Oxotetradecanoyl-[acyl-carrier protein] + H+ + NADPH <=> (R)-3-Hydroxytetradecanoyl-[acyl-carrier protein] + NADP+ | cytosol | 2.3.1.86 | WP_041016610.1 or WP_041017221.1 or WP_041017314.1 or WP_041017429.1 or WP_041017514.1 | -
3HAD140: 3-hydroxyacyl-[acyl-carrier-protein] dehydratase (n-C14:0) | (R)-3-Hydroxytetradecanoyl-[acyl-carrier protein] => H2O + Trans-Tetradec-2-enoyl-[acyl-carrier protein] | cytosol | 4.2.1.59 | WP_041016542.1 | -
EAR140x: Enoyl-[acyl-carrier-protein] reductase (NADH) (n-C14:0) | H+ + NADH + Trans-Tetradec-2-enoyl-[acyl-carrier protein] => Myristoyl-ACP (n-C14:0ACP) + NAD+ | cytosol | 2.3.1.- | WP_041018689.1 | -
3OAS160: 3-oxoacyl-[acyl-carrier-protein] synthase (n-C16:0) | H+ + Malonyl-[acyl-carrier protein] + Myristoyl-ACP (n-C14:0ACP) => 3-Oxohexadecanoyl-[acyl-carrier protein] + Acyl carrier protein + CO2 | cytosol | 2.3.1.86 | WP_041017542.1 | -
3OAR160: 3-oxoacyl-[acyl-carrier-protein] reductase (n-C16:0) | 3-Oxohexadecanoyl-[acyl-carrier protein] + H+ + NADPH <=> R-3-hydroxypalmitoyl-[acyl-carrier protein] + NADP+ | cytosol | 2.3.1.86 | WP_041016610.1 or WP_041017221.1 or WP_041017314.1 or WP_041017429.1 or WP_041017514.1 | -
3HAD160: 3-hydroxyacyl-[acyl-carrier-protein] dehydratase (n-C16:0) | R-3-hydroxypalmitoyl-[acyl-carrier protein] => H2O + Trans-Hexadec-2-enoyl-[acyl-carrier protein] | cytosol | 4.2.1.59 | WP_041016542.1 | -
EAR160x: Enoyl-[acyl-carrier-protein] reductase (NADH) (n-C16:0) | H+ + NADH + Trans-Hexadec-2-enoyl-[acyl-carrier protein] => NAD+ + Palmitoyl-ACP (n-C16:0ACP) | cytosol | 1.3.1.9 | WP_041018689.1 | -
3OAS180: 3-oxoacyl-[acyl-carrier-protein] synthase (n-C18:0) | H+ + Malonyl-[acyl-carrier protein] + Palmitoyl-ACP (n-C16:0ACP) => 3-Oxooctadecanoyl-[acyl-carrier protein] + Acyl carrier protein + CO2 | cytosol | 2.3.1.41 | WP_041017542.1 | -
3OAR180: 3-oxoacyl-[acyl-carrier-protein] reductase (n-C18:0) | 3-Oxooctadecanoyl-[acyl-carrier protein] + H+ + NADPH <=> (R)-3-Hydroxyoctadecanoyl-[acyl-carrier protein] + NADP+ | cytosol | 1.1.1.100 | WP_041016610.1 or WP_041017221.1 or WP_041017314.1 or WP_041017429.1 or WP_041017514.1 | -
3HAD180: 3-hydroxyacyl-[acyl-carrier-protein] dehydratase (n-C18:0) | (R)-3-Hydroxyoctadecanoyl-[acyl-carrier protein] => H2O + Trans-octadec-2-enoyl-[acyl-carrier protein] | cytosol | 4.2.1.61 | WP_041016542.1 | -
EAR180x: Enoyl-[acyl-carrier-protein] reductase (NADH) (n-C18:0) | H+ + NADH + Trans-octadec-2-enoyl-[acyl-carrier protein] => NAD+ + Octadecanoyl-ACP (n-C18:0ACP) | cytosol | 1.3.1.9 | WP_041018689.1 | -
AACPS1: Acyl-[acyl-carrier-protein] synthetase (n-C14:0) | Acyl carrier protein + ATP + Tetradecanoate (n-C14:0) => AMP + Myristoyl-ACP (n-C14:0ACP) + Diphosphate | cytosol | 6.2.1.20 | WP_041016903.1 or WP_041017848.1 or (WP_041016903.1 and WP_041017428.1) | -
AACPS2: Acyl-[acyl-carrier-protein] synthetase  (n-C14:1) | Acyl carrier protein + ATP + Tetradecenoate (n-C14:1) => AMP + Diphosphate + Cis-tetradec-7-enoyl-[acyl-carrier protein] (n-C14:1) | cytosol | 6.2.1.20 | WP_041016903.1 or WP_041017848.1 or (WP_041016903.1 and WP_041017428.1) | -
3OAS161: 3-oxoacyl-[acyl-carrier-protein] synthase (n-C16:1) | H+ + Malonyl-[acyl-carrier protein] + Cis-tetradec-7-enoyl-[acyl-carrier protein] (n-C14:1) => 3-oxo-cis-palm-9-eoyl-[acyl-carrier protein] + Acyl carrier protein + CO2 | cytosol | 2.3.1.41 | WP_041017542.1 | -
3OAR161: 3-oxoacyl-[acyl-carrier-protein] reductase (n-C16:1) | 3-oxo-cis-palm-9-eoyl-[acyl-carrier protein] + H+ + NADPH => (R)-3-hydroxy-cis-palm-9-eoyl-[acyl-carrier protein] + NADP+ | cytosol | 1.1.1.100 | WP_041016610.1 or WP_041017221.1 or WP_041017314.1 or WP_041017429.1 or WP_041017514.1 | -
3HAD161: 3-hydroxyacyl-[acyl-carrier-protein] dehydratase (n-C16:1) | (R)-3-hydroxy-cis-palm-9-eoyl-[acyl-carrier protein] => H2O + Trans-3-cis-9-palmitoleoyl-[acyl-carrier protein] | cytosol | 4.2.1.61 | WP_041016542.1 | -
EAR161x: Enoyl-[acyl-carrier-protein] reductase (NADH) (n-C16:1) | H+ + NADH + Trans-3-cis-9-palmitoleoyl-[acyl-carrier protein] => Cis-hexadec-9-enoyl-[acyl-carrier protein] (n-C16:1) + NAD+ | cytosol | 1.3.1.9 | WP_041018689.1 | -
3OAS181: 3-oxoacyl-[acyl-carrier-protein] synthase (n-C18:1) | H+ + Cis-hexadec-9-enoyl-[acyl-carrier protein] (n-C16:1) + Malonyl-[acyl-carrier protein] => 3-oxo-cis-vacc-11-enoyl-[acyl-carrier protein] + Acyl carrier protein + CO2 | cytosol | 2.3.1.179 | WP_041017542.1 | -
3OAR181: 3-oxoacyl-[acyl-carrier-protein] reductase (n-C18:1) | 3-oxo-cis-vacc-11-enoyl-[acyl-carrier protein] + H+ + NADPH => (R)-3-hydroxy-cis-vacc-11-enoyl-[acyl-carrier protein] + NADP+ | cytosol | 1.1.1.100 | WP_041016610.1 or WP_041017221.1 or WP_041017314.1 or WP_041017429.1 or WP_041017514.1 | -
3HAD181: 3-hydroxyacyl-[acyl-carrier-protein] dehydratase (n-C18:1) | (R)-3-hydroxy-cis-vacc-11-enoyl-[acyl-carrier protein] => H2O + Trans-3-cis-11-vacceoyl-[acyl-carrier protein] | cytosol | 4.2.1.61 | WP_041016542.1 | -
EAR181x: Enoyl-[acyl-carrier-protein] reductase (NADH) (n-C18:1) | H+ + NADH + Trans-3-cis-11-vacceoyl-[acyl-carrier protein] => NAD+ + Cis-octadec-11-enoyl-[acyl-carrier protein] (n-C18:1) | cytosol | 1.3.1.9 | WP_041018689.1 | -
AACPS3: Acyl-[acyl-carrier-protein] synthetase  (n-C16:0) | Acyl carrier protein + ATP + Hexadecanoate (n-C16:0) => AMP + Palmitoyl-ACP (n-C16:0ACP) + Diphosphate | cytosol | 6.2.1.20 | WP_041016903.1 or WP_041017848.1 or (WP_041016903.1 and WP_041017428.1) | -
AACPS4: Acyl-[acyl-carrier-protein] synthetase  (n-C16:1) | Acyl carrier protein + ATP + Hexadecenoate (n-C16:1) => AMP + Cis-hexadec-9-enoyl-[acyl-carrier protein] (n-C16:1) + Diphosphate | cytosol | - | WP_041016903.1 or WP_041017848.1 or (WP_041016903.1 and WP_041017428.1) | -
AACPS5: Acyl-[acyl-carrier-protein] synthetase  (n-C18:1) | Acyl carrier protein + ATP + Octadecenoate (n-C18:1) => AMP + Cis-octadec-11-enoyl-[acyl-carrier protein] (n-C18:1) + Diphosphate | cytosol | - | WP_041016903.1 or WP_041017848.1 or (WP_041016903.1 and WP_041017428.1) | -
AACPS6: Acyl-[acyl-carrier-protein] synthetase  (n-C18:0) | Acyl carrier protein + ATP + Octadecanoate (n-C18:0) => AMP + Octadecanoyl-ACP (n-C18:0ACP) + Diphosphate | cytosol | 6.2.1.20 | WP_041017848.1 or (WP_041016903.1 and WP_041017428.1) | -
AACPS7: Acyl-[acyl-carrier-protein] synthetase  (n-C12:0) | Acyl carrier protein + ATP + Dodecanoate (n-C12:0) => AMP + Dodecanoyl-ACP (n-C12:0ACP) + Diphosphate | cytosol | 6.2.1. | WP_041017848.1 or (WP_041016903.1 and WP_041017428.1) | -
AACPS8: Acyl-[acyl-carrier-protein] synthetase  (n-C10:0) | Acyl carrier protein + ATP + Decanoate (n-C10:0) => AMP + Decanoyl-ACP (n-C10:0ACP) + Diphosphate | cytosol | 6.2.1.20 | WP_041017848.1 or (WP_041016903.1 and WP_041017428.1) | -
FA100ACPHi: Fatty-acyl-ACP hydrolase | Decanoyl-ACP (n-C10:0ACP) + H2O => Acyl carrier protein + Decanoate (n-C10:0) + H+ | cytosol | 3.1.2.21 | - | -
AACPS9: Acyl-[acyl-carrier-protein] synthetase  (n-C8:0) | Acyl carrier protein + ATP + Octanoate (n-C8:0) => AMP + Octanoyl-ACP (n-C8:0ACP) + Diphosphate | cytosol | 6.2.1. | WP_041017848.1 or (WP_041016903.1 and WP_041017428.1) | -
T2DECAI: Trans-2-decenoyl-ACP isomerase | Trans-Dec-2-enoyl-[acyl-carrier protein] <=> Cis-dec-3-enoyl-[acyl-carrier protein] (n-C10:1) | cytosol | - | WP_041016542.1 | -
3OAS121: 3-oxoacyl-[acyl-carrier-protein] synthase (n-C12:1) | Cis-dec-3-enoyl-[acyl-carrier protein] (n-C10:1) + H+ + Malonyl-[acyl-carrier protein] => 3-oxo-cis-dodec-5-enoyl-[acyl-carrier protein] + Acyl carrier protein + CO2 | cytosol | 2.3.1.41 | WP_041017542.1 | -
3OAR121: 3-oxoacyl-[acyl-carrier-protein] reductase (n-C12:1) | 3-oxo-cis-dodec-5-enoyl-[acyl-carrier protein] + H+ + NADPH => (R)-3-hydroxy-cis-dodec-5-enoyl-[acyl-carrier protein] + NADP+ | cytosol | 1.1.1.100 | WP_041016610.1 or WP_041017221.1 or WP_041017314.1 or WP_041017429.1 or WP_041017514.1 | -
3HAD121: 3-hydroxyacyl-[acyl-carrier-protein] dehydratase (n-C12:1) | (R)-3-hydroxy-cis-dodec-5-enoyl-[acyl-carrier protein] => H2O + Trans-3-cis-5-dodecenoyl-[acyl-carrier protein] | cytosol | 4.2.1.61 | WP_041016542.1 | -
EAR121x: Enoyl-[acyl-carrier-protein] reductase (NADH) (n-C12:1) | H+ + NADH + Trans-3-cis-5-dodecenoyl-[acyl-carrier protein] => Cis-dodec-5-enoyl-[acyl-carrier protein] (n-C12:1) + NAD+ | cytosol | 1.3.1.9 | WP_041018689.1 | -
3OAS141: 3-oxoacyl-[acyl-carrier-protein] synthase (n-C14:1) | Cis-dodec-5-enoyl-[acyl-carrier protein] (n-C12:1) + H+ + Malonyl-[acyl-carrier protein] => 3-oxo-cis-myristol-7-eoyl-[acyl-carrier protein] + Acyl carrier protein + CO2 | cytosol | 2.3.1.41 | WP_041017542.1 | -
3OAR141: 3-oxoacyl-[acyl-carrier-protein] reductase (n-C14:1) | 3-oxo-cis-myristol-7-eoyl-[acyl-carrier protein] + H+ + NADPH => (R)-3-hydroxy-cis-myristol-7-eoyl-[acyl-carrier protein] + NADP+ | cytosol | 1.1.1.100 | WP_041016610.1 or WP_041017221.1 or WP_041017314.1 or WP_041017429.1 or WP_041017514.1 | -
3HAD141: 3-hydroxyacyl-[acyl-carrier-protein] dehydratase (n-C14:1) | (R)-3-hydroxy-cis-myristol-7-eoyl-[acyl-carrier protein] => H2O + Trans-3-cis-7-myristoleoyl-[acyl-carrier protein] | cytosol | 4.2.1.61 | WP_041016542.1 | -
EAR141x: Enoyl-[acyl-carrier-protein] reductase (NADH) (n-C14:1) | H+ + NADH + Trans-3-cis-7-myristoleoyl-[acyl-carrier protein] => NAD+ + Cis-tetradec-7-enoyl-[acyl-carrier protein] (n-C14:1) | cytosol | 1.3.1.9 | WP_041018689.1 | -
ALAALAr: D-alanine-D-alanine ligase (reversible) | 2 D-Alanine + ATP <=> ADP + D-Alanyl-D-alanine + H+ + Phosphate | cytosol | 6.3.2.4 | WP_041018614.1 | -
UGMDDS: UDP-N-acetylmuramoyl-L-alanyl-D-glutamyl-meso-2,6-diaminopimeloyl-D-alanyl-D-alanine synthetase | D-Alanyl-D-alanine + ATP + UDP-N-acetylmuramoyl-L-alanyl-D-gamma-glutamyl-meso-2,6-diaminopimelate => ADP + H+ + Phosphate + UDP-N-acetylmuramoyl-L-alanyl-D-glutamyl-meso-2,6-diaminopimeloyl-D-alanyl-D-alanine | cytosol | 6.3.2.10 | WP_079978059.1 | -
PAPPT3: Phospho-N-acetylmuramoyl-pentapeptide-transferase (meso-2,6-diaminopimelate) | Undecaprenyl phosphate + UDP-N-acetylmuramoyl-L-alanyl-D-glutamyl-meso-2,6-diaminopimeloyl-D-alanyl-D-alanine => Undecaprenyl-diphospho-N-acetylmuramoyl-L-alanyl-D-glutamyl-meso-2,6-diaminopimeloyl-D-alanyl-D-alanine + UMP | cytosol | 2.7.8.13 | WP_041018623.1 | -
UAGPT3: UDP-N-acetylglucosamine-N-acetylmuramyl-(pentapeptide)pyrophosphoryl-undecaprenol N-acetylglucosamine transferase | UDP-N-acetyl-D-glucosamine + Undecaprenyl-diphospho-N-acetylmuramoyl-L-alanyl-D-glutamyl-meso-2,6-diaminopimeloyl-D-alanyl-D-alanine => H+ + Undecaprenyl-diphospho-N-acetylmuramoyl-(N-acetylglucosamine)-L-ala-D-glu-meso-2,6-diaminopimeloyl-D-ala-D-ala + UDP | cytosol | 2.4.1.227 | WP_053332032.1 | -
FACOAE80: Fatty-acid-CoA thioesterase (octanoate) | H2O + Octanoyl-CoA (n-C8:0CoA) => CoA + H+ + Octanoate (n-C8:0) | cytosol | - | - | -
FACOAL141t2pp: Fatty-acid-CoA ligase (tetradecenoate transport via vectoral Co-A coupling) | ATP [cytosol] + CoA [cytosol] + H+ [periplasm] + Tetradecenoate (n-C14:1) [periplasm] => AMP [cytosol] + H+ [cytosol] + Diphosphate [cytosol] + Tetradecenoyl-CoA (n-C14:1CoA) [cytosol] | several | - | - | -
FACOAL161t2pp: Fatty-acid-CoA ligase (hexadecenoate transport via vectoral Co-A coupling) | ATP [cytosol] + CoA [cytosol] + H+ [periplasm] + Hexadecenoate (n-C16:1) [periplasm] => AMP [cytosol] + H+ [cytosol] + Hexadecenoyl-CoA (n-C16:1CoA) [cytosol] + Diphosphate [cytosol] | several | - | - | -
FACOAL180t2pp: Fatty-acid-CoA ligase (octadecanoate transport via vectoral Co-A coupling) | ATP [cytosol] + CoA [cytosol] + H+ [periplasm] + Octadecanoate (n-C18:0) [periplasm] => AMP [cytosol] + H+ [cytosol] + Diphosphate [cytosol] + Stearoyl-CoA (n-C18:0CoA) [cytosol] | several | - | - | -
FACOAL181t2pp: Fatty-acid-CoA ligase (octadecenoate transport via vectoral Co-A coupling) | ATP [cytosol] + CoA [cytosol] + H+ [periplasm] + Octadecenoate (n-C18:1) [periplasm] => AMP [cytosol] + H+ [cytosol] + Octadecenoyl-CoA (n-C18:1CoA) [cytosol] + Diphosphate [cytosol] | several | - | - | -
G1PACT: Glucosamine-1-phosphate N-acetyltransferase | Acetyl-CoA + D-Glucosamine 1-phosphate => N-Acetyl-D-glucosamine 1-phosphate + CoA + H+ | cytosol | 2.3.1.157 | WP_041017811.1 or WP_053331960.1 | -
UAGDP: UDP-N-acetylglucosamine diphosphorylase | N-Acetyl-D-glucosamine 1-phosphate + H+ + UTP => Diphosphate + UDP-N-acetyl-D-glucosamine | cytosol | 2.7.7.23 | WP_041017811.1 or WP_053331895.1 or WP_053331960.1 | -
UAGCVT: UDP-N-acetylglucosamine 1-carboxyvinyltransferase | Phosphoenolpyruvate + UDP-N-acetyl-D-glucosamine => Phosphate + UDP-N-acetyl-3-O-(1-carboxyvinyl)-D-glucosamine | cytosol | 2.5.1.7 | WP_041018313.1 | -
UAPGR: UDP-N-acetylenolpyruvoylglucosamine reductase | H+ + NADPH + UDP-N-acetyl-3-O-(1-carboxyvinyl)-D-glucosamine => NADP+ + UDP-N-acetylmuramate | cytosol | 1.3.1.98 | WP_079977990.1 | -
UAMAS: UDP-N-acetylmuramoyl-L-alanine synthetase | L-Alanine + ATP + UDP-N-acetylmuramate => ADP + H+ + Phosphate + UDP-N-acetylmuramoyl-L-alanine | cytosol | 6.3.2.8 | WP_053332031.1 | -
UAMAGS: UDP-N-acetylmuramoyl-L-alanyl-D-glutamate synthetase | ATP + D-Glutamate + UDP-N-acetylmuramoyl-L-alanine => ADP + H+ + Phosphate + UDP-N-acetylmuramoyl-L-alanyl-D-glutamate | cytosol | 6.3.2.9 | WP_041018622.1 | -
UAAGDS: UDP-N-acetylmuramoyl-L-alanyl-D-glutamyl-meso-2,6-diaminopimelate synthetase | Meso-2,6-Diaminoheptanedioate + ATP + UDP-N-acetylmuramoyl-L-alanyl-D-glutamate => ADP + H+ + Phosphate + UDP-N-acetylmuramoyl-L-alanyl-D-gamma-glutamyl-meso-2,6-diaminopimelate | cytosol | 6.3.2.13 | WP_041018223.1 | -
G1PCTYT: Alpha-D-glucose cytidylyltransferase | CTP + D-Glucose 1-phosphate + H+ <=> Diphosphate + CDP-glucose | cytosol | 2.7.7.33 | WP_053331931.1 | -
CDPGLC46DH: CDP glucose 4 6 dehydratase | CDP-glucose => H2O + CDP-4-dehydro-6-deoxy-D-glucose | cytosol | 4.2.1.45 | - | -
CDP4D6DGLCRx: CDP 4 dehydro 6 deoxyglucose reductase | H+ + NADH + CDP-4-dehydro-6-deoxy-D-glucose => H2O + NAD+ + CDP-4-dehydro-3-6-dideoxy-D-glucose | cytosol | - | - | -
CDPABEQS: CDP abequose synthase | H+ + NADH + CDP-4-dehydro-3-6-dideoxy-D-glucose => NAD+ + CDP-abequose | cytosol | - | - | -
UDCPAT: Abequosyl transferase | CDP-abequose + Undecaprenyl diphosphate galactose-rhamnose-mannose => CDP + H+ + Undecaprenyl diphosphate galactose-rhamnose-mannose-abequose | cytosol | - | - | -
OACT: O-antigen Acetyl-Transferase | Acetyl-CoA + Undecaprenyl diphosphate galactose-rhamnose-mannose-abequose => CoA + Undecaprenyl diphosphate galactose-rhamnose-mannose-abequose-acetyl | cytosol | - | - | -
G1PTT: Glucose-1-phosphate thymidylyltransferase | DTTP + D-Glucose 1-phosphate + H+ => DTDPglucose + Diphosphate | cytosol | 2.7.7.24 | WP_053331931.1 | -
TDPGDH: DTDPglucose 4,6-dehydratase | DTDPglucose => DTDP-4-dehydro-6-deoxy-D-glucose + H2O | cytosol | 4.2.1.46 | WP_041016498.1 or WP_041018028.1 | -
TDPDRE: DTDP-4-dehydrorhamnose 3,5-epimerase | DTDP-4-dehydro-6-deoxy-D-glucose => DTDP-4-dehydro-6-deoxy-L-mannose | cytosol | 5.1.3.13 | WP_041018027.1 | -
TDPDRR: DTDP-4-dehydrorhamnose reductase | DTDP-4-dehydro-6-deoxy-L-mannose + H+ + NADPH => DTDP-L-rhamnose + NADP+ | cytosol | 1.1.1.133 | - | -
UDCPRT: Rhamnosyl transferase | DTDP-L-rhamnose + Undecaprenyl diphosphate galactose => DTDP + H+ + Undecaprenyl diphosphate galactose-rhamnose | cytosol | - | - | -
UDCPMT: Mannosyl transferase | GDP-D-mannose + Undecaprenyl diphosphate galactose-rhamnose => GDP + H+ + Undecaprenyl diphosphate galactose-rhamnose-mannose | cytosol | - | - | -
GF6PTA: Glutamine-fructose-6-phosphate transaminase | D-Fructose 6-phosphate + L-Glutamine => D-Glucosamine 6-phosphate + L-Glutamate | cytosol | 2.6.1.16 | WP_041017698.1 | -
PGAMT: Phosphoglucosamine mutase | D-Glucosamine 1-phosphate <=> D-Glucosamine 6-phosphate | cytosol | 5.4.2.10 | WP_041017699.1 | -
GLUR: Glutamate racemase | D-Glutamate <=> L-Glutamate | cytosol | 5.1.1.3 | WP_053331956.1 | -
MAN1PT2: Mannose-1-phosphate guanylyltransferase (GDP) | GDP + H+ + D-Mannose 1-phosphate => GDP-D-mannose + Phosphate | cytosol | 2.7.7.22 | - | -
MCTP1Aex: Murein crosslinking transpeptidase 1A:(A2pm->D-ala) (periplasm) | Two linked disacharide pentapeptide murein units (uncrosslinked, middle of chain) => D-Alanine + Two disacharide linked murein units, pentapeptide crosslinked tetrapeptide (A2pm->D-ala) (middle of chain) | extracellular space | - | WP_041017838.1 | -
MDDCP1ex: Murein D,D-carboxypeptidase (murein5px4p) (periplasm) | H2O + Two disacharide linked murein units, pentapeptide crosslinked tetrapeptide (A2pm->D-ala) (middle of chain) => D-Alanine + Two disacharide linked murein units, tetrapeptide corsslinked tetrapeptide (A2pm->D-ala) (middle of chain) | extracellular space | 3.4.16.4 | WP_079977938.1 | -
MCTP2Aex: Murein crosslinking transpeptidase 1A:(A2pm->D-ala) (periplasm) | Three linked disacharide pentapeptide murein units (uncrosslinked, middle of chain) => 2 D-Alanine + Three disacharide linked murein units (pentapeptide crosslinked tetrapeptide (A2pm->D-ala) tetrapeptide corsslinked tetrapeptide (A2pm->D-ala)) (middle of chain) | extracellular space | - | WP_041017838.1 | -
MDDCP2ex: Murein D,D-carboxypeptidase (murein5px4px4p) (periplasm) | H2O + Three disacharide linked murein units (pentapeptide crosslinked tetrapeptide (A2pm->D-ala) tetrapeptide corsslinked tetrapeptide (A2pm->D-ala)) (middle of chain) => D-Alanine + Three disacharide linked murein units (tetrapeptide crosslinked tetrapeptide (A2pm->D-ala) & tetrapeptide corsslinked tetrapeptide (A2pm->D-ala)) (middle of chain) | extracellular space | 3.4.16.4 | WP_079977938.1 | -
MDDCP3ex: Murein D,D-carboxypeptidase (murein5p5p) (periplasm) | H2O + Two linked disacharide pentapeptide murein units (uncrosslinked, middle of chain) => D-Alanine + Two linked disacharide pentapeptide and tetrapeptide murein units (uncrosslinked, middle of chain) | extracellular space | 3.4.16.4 | WP_079977938.1 | -
MDDCP4ex: Murein D,D-carboxypeptidase (murein5p4p) (periplasm) | H2O + Two linked disacharide pentapeptide and tetrapeptide murein units (uncrosslinked, middle of chain) => D-Alanine + Two linked disacharide tetrapeptide murein units (uncrosslinked, middle of chain) | extracellular space | 3.4.16.4 | WP_079977938.1 | -
MDDCP5ex: Murein D,D-carboxypeptidase (murein5p3p) (periplasm) | H2O + Two linked disacharide pentapeptide and tripeptide murein units (uncrosslinked, middle of chain) => D-Alanine + Two linked disacharide tetrapeptide and tripeptide murein units (uncrosslinked, middle of chain) | extracellular space | 3.4.16.4 | WP_079977938.1 | -
MI1PP: Myo-inositol 1-phosphatase | H2O + 1D-myo-Inositol 1-phosphate => Myo-Inositol + Phosphate | cytosol | 3.1.3.25 | WP_041018090.1 | -
UDCPDP: Undecaprenyl-diphosphatase | H2O + Undecaprenyl diphosphate => H+ + Phosphate + Undecaprenyl phosphate | cytosol | - | WP_041016999.1 | -
UDCPGT: Undecaprenol-phosphate galactosephosphotransferase | 2 H+ + Undecaprenyl phosphate + UDPgalactose => UMP + Undecaprenyl diphosphate galactose | cytosol | - | - | -
UPLA4NT: Undecaprenyl phosphate 4-amino-4-deoxy L-arabinose synthase | Undecaprenyl phosphate + Uridine 5''-diphospho-{beta}-4-deoxy-4-amino-L-arabinose => Undecaprenyl phosphate-4-amino-4-deoxy-L-arabinose + UDP | cytosol | - | - | -
UDCPDPex: Undecaprenyl-diphosphatase (periplasm) | H2O + Undecaprenyl diphosphate => H+ + Phosphate + Undecaprenyl phosphate | extracellular space | - | WP_041016999.1 | -
UDPGD: UDPglucose 6-dehydrogenase | H2O + 2 NAD+ + UDPglucose => 3 H+ + 2 NADH + UDP-D-glucuronate | cytosol | 1.1.1.22 | WP_041017890.1 or WP_053332023.1 | -

Genes: WP_041016542.1, WP_041016610.1, WP_041017221.1, WP_041017314.1, WP_041017429.1, WP_041017514.1, WP_041017542.1, WP_041016903.1, WP_041017848.1, WP_041017428.1, WP_041018614.1, WP_041018689.1, WP_041017811.1, WP_053331960.1, WP_053331931.1, WP_041017698.1, WP_053331956.1, WP_041017838.1, WP_079977938.1, WP_041018090.1, WP_041018623.1, WP_041017699.1, WP_041018027.1, WP_041016498.1, WP_041018028.1, WP_041018223.1, WP_041018313.1, WP_053331895.1, WP_053332032.1, WP_041018622.1, WP_053332031.1, WP_079977990.1, WP_041016999.1, WP_041017890.1, WP_053332023.1, WP_079978059.1